Organism: Prasinoderma coloniale
Source: MapMan bin assignment (PLAZA 5.0)

Genes assigned to this bin (1):
- PRCOL_00006882

MapMan bin: Enzyme classification > EC_6 ligases > EC_6.5 ligase forming phosphoric ester bond
Identifier: 50.6.5
Parent bin: Enzyme classification > EC_6 ligases
